# Tp53inp2
Organism: Mus musculus (translated from human by orthology)
Identifier: Q8CFU8
Protein name: Tumor protein p53-inducible nuclear protein 2

Regulation collected from pathway and interaction resources:
- Grk2 (G protein-coupled receptor kinase 2) inhibits Tp53inp2 [SIGNOR; PMID 27568556]
- Signalling regulators without a cited paper, each activates Tp53inp2: Pdyn [KEGG]
- Ar (Androgen receptor) regulates transcription of Tp53inp2 [HTRIdb; PMID 20610535]
- E2f4 (Transcription factor E2F4) regulates transcription of Tp53inp2 [HTRIdb; PMID 17531812]